MapMan bin: Amino acid metabolism > biosynthesis > pyruvate family > pyruvate-derived amino acids > leucine > 2-isopropylmalate synthase
Species: Triticum dicoccoides
Database: MapMan bin assignment (PLAZA 5.0)
Identifier: 4.1.3.2.5.1
Parent bin: Amino acid metabolism > biosynthesis > pyruvate family > pyruvate-derived amino acids > leucine

Genes assigned to this bin (2):
- TRIDC5AG022230
- LOC119308325 (2-isopropylmalate synthase A-like)
